Glycogen metabolism in Penaeus vannamei

Class: Glycan biosynthesis. Proteins placed by automatic annotation (unreviewed entries).

Other members. Genes: C7M84_001961 (A0A3R7MCY6), C7M84_013527 (A0A3R7QP64), C7M84_008936 (A0A423T8A3), C7M84_008406 (A0A423T9S2), C7M84_003514 (A0A423TMW3)
